A KEGG organism pathway
Organism: Drosophila persimilis (Eukaryotes > Animals > Insects > Diptera)
Genes are placed on KEGG's reference pathway by orthology. The organism may not use every step.

Reaction sequence 1 (genes listed for only part of it)
1. Ammonia => Carbamoyl phosphate. Reaction R00149. No gene is listed for this step.
2. Carbamoyl phosphate + L-Ornithine => L-Citrulline. Reaction R01398. No gene is listed for this step.
3. L-Citrulline + L-Aspartate => N-(L-Arginino)succinate. ATP + L-Citrulline + L-Aspartate <=> AMP + Diphosphate + N-(L-Arginino)succinate (R01954, EC 6.3.4.5). Catalysed by argininosuccinate synthase: Ass (6591747).
4. N-(L-Arginino)succinate => L-Arginine + Fumarate. N-(L-Arginino)succinate <=> Fumarate + L-Arginine (R01086, EC 4.3.2.1). Catalysed by argininosuccinate lyase: Argl (6593511).
5. L-Arginine => L-Ornithine + Urea. L-Arginine + H2O <=> L-Ornithine + Urea (R00551, EC 3.5.3.1). Catalysed by arginase: arg (6598150).

Further reactions
Ammonia => L-Glutamine. ATP + L-Glutamate + Ammonia <=> ADP + Orthophosphate + L-Glutamine (R00253, EC 6.3.1.2). Catalysed by glutamine synthetase: Gs1 (6595600), Gs2 (6599188).
N-Acetylornithine => L-Ornithine. N-Acetylornithine + H2O <=> Acetate + L-Ornithine (R00669, EC 3.5.1.14). Catalysed by aminoacylase: 6588046, 6595082, 6588033, 6595081, 6595083.
L-Glutamate <=> Ammonia. L-Glutamate + NAD+ + H2O <=> 2-Oxoglutarate + Ammonia + NADH + H+ (R00243, EC 1.4.1.3). Catalysed by glutamate dehydrogenase (NAD(P)+): Gdh (6587354), bb8 (6587982), 6603754.
L-Glutamate <=> Ammonia. L-Glutamate + NADP+ + H2O <=> 2-Oxoglutarate + Ammonia + NADPH + H+ (R00248, EC 1.4.1.3). Catalysed by glutamate dehydrogenase (NAD(P)+): Gdh, bb8, 6603754.
L-Arginine <=> L-Citrulline. 2 L-Arginine + 4 Oxygen + 3 NADPH + 3 H+ <=> 2 Nitric oxide + 2 L-Citrulline + 3 NADP+ + 4 H2O (R00557, EC 1.14.13.39). Catalysed by nitric-oxide synthase, brain: Nos (6596585).
L-Glutamine => Ammonia. L-Glutamine + H2O <=> L-Glutamate + Ammonia (R00256, EC 3.5.1.2). Catalysed by glutaminase: GLS (6592222).
2-Oxoglutarate => L-Glutamate. L-Alanine + 2-Oxoglutarate <=> Pyruvate + L-Glutamate (R00258, EC 2.6.1.2). Catalysed by alanine transaminase: 6604509.
2-Oxoglutarate => L-Glutamate. L-Aspartate + 2-Oxoglutarate <=> Oxaloacetate + L-Glutamate (R00355, EC 2.6.1.1). Catalysed by aspartate aminotransferase, cytoplasmic: Got1 (6600975), 6589412; aspartate aminotransferase, mitochondrial: Got2 (6588950).

This pathway is Arginine biosynthesis - Drosophila persimilis.
KEGG pathway dpe00220
Class: Metabolism > Amino acid metabolism
